Organism: Eggerthella lenta DSM 2243, genome GCF_000024265.1 (Actinomycetota); 11 of 23 orthologous groups of one pathway present.

- AroGA, 3-deoxy-D-arabino-heptulosonate 7-phosphate (DAHP) synthase (COG2876; EC 2.5.1.54): ELEN_RS04725 (WP_015760299.1, 266 aa)
- AroB, 3-dehydroquinate synthetase (COG0337; EC 4.2.3.4): ELEN_RS12780 (WP_015761252.1, 370 aa)
- AroQ, 3-dehydroquinate dehydratase (COG0757; EC 4.2.1.10): ELEN_RS12775 (WP_009306668.1, 142 aa)
- AroE, Shikimate 5-dehydrogenase (COG0169; EC 1.1.1.25): ELEN_RS12795 (WP_009306672.1, 315 aa)
- AroK, Shikimate kinase (COG0703; EC 2.7.1.71): ELEN_RS00520 (WP_009305677.1, 171 aa), ELEN_RS12785 (WP_015761253.1, 189 aa)
- AroA, 5-enolpyruvylshikimate-3-phosphate synthase (COG0128; EC 2.5.1.19): ELEN_RS06660 (WP_015760530.1, 442 aa)
- AroC, Chorismate synthase (COG0082; EC 4.2.3.5): ELEN_RS12790 (WP_009306671.1, 390 aa)
- PheA, Chorismate mutase (COG1605; EC 5.4.99.5): ELEN_RS04720 (WP_009304913.1, 93 aa)
- PheA2, Prephenate dehydratase (COG0077; EC 4.2.1.51): ELEN_RS06365 (WP_009304600.1, 283 aa)
- TyrA, Prephenate dehydrogenase (COG0287; EC 1.3.1.12): ELEN_RS06655 (WP_015760529.1, 390 aa)
- TrpB2, Predicted alternative tryptophan synthase beta-subunit (paralog of TrpB) (COG1350; EC 4.2.1.20): ELEN_RS06100 (WP_015760478.1, 461 aa)
Not found in this genome: AroG1 (COG0722), AroG2 (COG3200), AroD (COG0710), AroK2 (COG1685), AroH (COG4401), TrpE (COG0147), PabA (COG0512), TrpD (COG0547), TrpF (COG0135), TrpC (COG0134), TrpA (COG0159), TrpB (COG0133)

Pathway or system: Aromatic amino acid biosynthesis.
